A KEGG organism pathway
Organism: Macaca thibetana thibetana (Pere David's macaque) (Eukaryotes > Animals > Mammals > Primates)
The steps and any description are KEGG's general ones. This genome's genes are matched to them by orthology.

## Genes
* DPP4 (126932941): dipeptidyl peptidase 4 isoform X1 [K01278; EC 3.4.14.5]
* EGFR (126950202): epidermal growth factor receptor [K04361; EC 2.7.10.1]
* CLDN5 (126929718): claudin [K06087]
* CLDN25 (126935929): claudin [K06087]
* CLDN7 (126939780): claudin [K06087]
* CLDN10 (126940581): claudin [K06087]
* CLDN6 (126944739): claudin [K06087]
* CLDN9 (126944740): claudin [K06087]
* CLDN34 (126946383): claudin [K06087]
* CLDN2 (126946682): claudin [K06087]
* CLDN11 (126947541): claudin [K06087]
* CLDN16 (126948030): claudin [K06087]
* CLDN1 (126948031): claudin [K06087]
* CLDN18 (126948193): claudin [K06087]
* CLDN12 (126949914): claudin [K06087]
* CLDN15 (126950406): claudin [K06087]
* CLDN3 (126950409): claudin [K06087]
* CLDN4 (126950411): claudin [K06087]
* CLDN17 (126950741): claudin [K06087]
* CLDN14 (126951556): claudin [K06087]
* CLDN8 (126951728): claudin [K06087]
* CLDN20 (126952352): claudin [K06087]
* CLDN24 (126955684): claudin [K06087]
* 126955685: claudin [K06087]
* CLDN23 (126960800): claudin [K06087]
* CLDN19 (126961191): claudin [K06087]
* OCLN (126956536): occludin [K06088]
* HSPG2 (126953998): basement membrane-specific heparan sulfate proteoglycan core protein [K06255]
* CD9 (126930458): CD9 antigen isoform X1 [K06460]
* CD63 (126931170): CD63 antigen [K06497]
* CD81 (126935856): CD81 antigen isoform X1 [K06508]
* LAMP1 (126940831): lysosome-associated membrane glycoprotein 1 [K06528]
* LAMP2 (126946105): lysosome-associated membrane glycoprotein 2 isoform X1 [K06528]
* EPCAM (126934250): epithelial cell adhesion molecule [K06737]
* TSG101 (126934666): tumor susceptibility gene 101 protein isoform X1 [K12183]
* 126950179: charged multivesicular body protein 4a-like [K12194]
* CHMP4A (126958819): charged multivesicular body protein 4a isoform X1 [K12194]
* CHMP4B (126964279): charged multivesicular body protein 4b isoform X1 [K12194]
* VPS4B (126941473): vacuolar protein sorting-associated protein 4B [K12196]
* VPS4A (126944065): vacuolar protein sorting-associated protein 4A isoform X1 [K12196]
* CHMP1B (126941132): charged multivesicular body protein 1b [K12197]
* CHMP1A (126943888): charged multivesicular body protein 1a [K12197]
* PDCD6IP (126946610): programmed cell death 6-interacting protein isoform X1 [K12200]
* LDLR (126942505): low-density lipoprotein receptor isoform X1 [K12473]
* SCARB1 (126930631): scavenger receptor class B member 1 isoform X1 [K13885]
* SLC10A1 (126958780): sodium/bile acid cotransporter [K14341]
* CHMP7 (126961269): charged multivesicular body protein 7 isoform X1 [K15053]
* IST1 (126943753): IST1 homolog isoform X1 [K19476]
* TGOLN2 (126933401): trans-Golgi network integral membrane protein [K27870]

The pathway described above: Virion - Hepatitis viruses - Macaca thibetana thibetana (Pere David's macaque)
KEGG pathway mthb03272
Class: Genetic Information Processing > Information processing in viruses
